Phenylalanine, tyrosine and tryptophan biosynthesis in Enterobacter quasihormaechei
Subsystem of 2529382.3 (emmamglass/ProbioticsAndWomensHealth), a genome-scale metabolic model of Enterobacter quasihormaechei. It holds 22 reactions and 34 genes.
The model file names no subsystems; reactions are grouped by the subsystem or pathway that their identifiers have in BiGG, VMH, KEGG or MetaCyc, so a group may be only a fragment of its pathway.
The model names genes by KEGG entries, such as amim:MIM_c06300. These are probably homologs, not this organism's own genes.

- Pretyrosine + H+ => CO2 + L-Phenylalanine + H2O in the cytosol. L-Arogenate hydro-lyase (decarboxylating) (EC 4.2.1.51, 4.2.1.91), encoded by amim:MIM_c06300 or rhz:RHPLAN_60260 or dho:Dia5BBH33_14200 or alq:C7Y71_000395 or ecli:ECNIH5_16200 or sbh:SBI_02924 or vfi:VF_1270 or peg:E5R92_00700 or yal:AT01_3326 or bsym:CIT39_14715.
- Shikimate + NADP <=> 3-Dehydroshikimate + NADPH + H+ in the cytosol. Shikimate 5-Dehydrogenase (EC 1.1.1.25, 1.1.1.282), encoded by eclo:ENC_24960 or ptp:RCA23_c30470.
- 5-Dehydroquinate <=> H2O + 3-Dehydroshikimate in the cytosol. 3-DEHYDROQUINATE-DEHYDRATASE-RXN (EC 4.2.1.10), encoded by ecli:ECNIH5_19700.
- ATP + Shikimate <=> 3-phosphoshikimate + ADP + H+ in the cytosol. ATP:shikimate 3-phosphotransferase (EC 2.7.1.71), encoded by ecli:ECNIH5_04730 or enl:A3UG_21125.
- Phosphoenolpyruvate + 3-phosphoshikimate => Phosphate + 5-O--1-Carboxyvinyl-3-phosphoshikimate in the cytosol. 3-Phosphoshikimate 1-Carboxyvinyltransferase (EC 2.5.1.19), encoded by enl:A3UG_07550.
- 5-O--1-Carboxyvinyl-3-phosphoshikimate => Phosphate + Chorismate in the cytosol. Chorismate Synthase (EC 4.2.3.5), encoded by clap:NCTC11466_01257 or ecli:ECNIH5_15185 or brv:CFK39_00005.
- Chorismate => Prephenate in the cytosol. Chorismate Mutase (EC 5.4.99.5), encoded by ecli:ECNIH5_16235 or ecli:ECNIH5_16200.
- Prephenate + H+ => Phenylpyruvate + H2O + CO2 in the cytosol. Prephenate Dehydratase (EC 4.2.1.51, 4.2.1.91), encoded by amim:MIM_c06300 or rhz:RHPLAN_60260 or dho:Dia5BBH33_14200 or alq:C7Y71_000395 or ecli:ECNIH5_16200 or sbh:SBI_02924 or vfi:VF_1270 or peg:E5R92_00700 or yal:AT01_3326 or bsym:CIT39_14715.
- NAD + Prephenate => NADH + CO2 + p-hydroxyphenylpyruvate in the cytosol. Prephenate Dehydrogenase (EC 1.3.1.12), encoded by ecli:ECNIH5_16235.
- Oxaloacetate + Pretyrosine <=> L-Aspartate + Prephenate in the cytosol. L-arogenate:2-oxoglutarate aminotransferase (EC 2.6.1.57, 2.6.1.78), encoded by ecli:ECNIH5_01750.
- L-Glutamine + Chorismate => Pyruvate + L-Glutamate + H+ + Anthranilate in the cytosol. ANS (EC 4.1.3.27), encoded by ecle:ECNIH2_12600 or eclz:LI64_12085.
- Anthranilate + PRPP => N-5-phosphoribosyl-anthranilate + PPi + H+ in the cytosol. ANPRT (EC 2.4.2.18), encoded by reh:H16_A0356 or daa:AKL17_1428 or ecle:ECNIH2_12600.
- N-5-phosphoribosyl-anthranilate <=> 1-(2-carboxyphenylamino)-1-deoxyribulose 5-phosphate in the cytosol. Pra Isomerase (EC 5.3.1.24), encoded by ecly:LI62_14090.
- 1-(2-carboxyphenylamino)-1-deoxyribulose 5-phosphate + H+ => H2O + CO2 + Indoleglycerol phosphate in the cytosol. 1-(2-Carboxyphenylamino)-1-deoxy-D-ribulose-5-phosphate (EC 4.1.1.48), encoded by ecly:LI62_14090.
- Indoleglycerol phosphate <=> indol + Glyceraldehyde3-phosphate in the cytosol. (1S,2R)-1-C-(Indol-3-Yl)Glycerol 3-Phosphate D-Glyceraldehyde-3-Phosphate-Lyase (EC 4.1.2.8, 4.2.1.20), encoded by ebg:FAI37_16615 or ecle:ECNIH2_12615.
- L-Serine + indol => L-Tryptophan + H2O in the cytosol. L-Serine hydro-lyase (adding indoleglycerol-phosphate) (EC 4.2.1.122, 4.2.1.20), encoded by ebg:FAI37_16615 or ecle:ECNIH2_12615.
- NH3 + Chorismate => H2O + Pyruvate + H+ + Anthranilate in the cytosol. Chorismate Pyruvate-Lyase (Amino-Accepting; Anthranilate-Forming) (EC 4.1.3.27), encoded by ecle:ECNIH2_12600 or eclz:LI64_12085.
- H2O + Phosphoenolpyruvate + D-Erythrose4-phosphate => DAHP + Phosphate in the cytosol. Dahpsyn-Rxn.N (EC 2.5.1.54, 4.1.2.15), encoded by ecle:ECNIH2_17410 or eclz:LI64_09300 or ecli:ECNIH5_06515.
- DAHP => 5-Dehydroquinate + Phosphate in the cytosol. 3-Dehydroquinate-Synthase-Rxn.D (EC 4.2.3.4), encoded by ecle:ECNIH2_21645.
- 6-deoxy-5-ketofructose 1-phosphate + L-Aspartate4-semialdehyde <=> Hydroxypyruvaldehyde phosphate + 2-Amino-3,7-dideoxy-D-threo-hept-6-ulosonic acid in the cytosol. 2-amino-3,7-dideoxy-D-threo-hept-6-ulosonate synthase (EC 2.2.1.-, 2.2.1.10, 4.1.2.-), encoded by dov:DSCO28_33870.
- Pyrroloquinoline-quinone + Shikimate => PQQH2 + 3-Dehydroshikimate in the cytosol. Shikimate:Pyrroloquinoline-Quinone 3-Oxidoreductase (EC 1.1.5.8, 1.1.99.25), encoded by eclz:LI64_09950.
- Quinate + Pyrroloquinoline-quinone => 5-Dehydroquinate + PQQH2 in the cytosol. Quinate:Pyrroloquinoline-Quinone 3-Oxidoreductase (EC 1.1.5.8, 1.1.99.25), encoded by eclz:LI64_09950.